Methionine biosynthesis in Caldimicrobium thiodismutans TF1

Genome GCF_001548275.1 (Thermodesulfobacteriota); 3 of 10 orthologous groups present.

- ThrA, Homoserine dehydrogenase (COG0460; EC 1.1.1.3): THC_RS01240 (WP_231938362.1, 466 aa)
- MetH2, Methionine synthase I, cobalamin-binding domain (COG1410; EC 2.1.1.13): THC_RS08835 (WP_068516330.1, 298 aa)
- MetK, S-adenosylmethionine synthetase (COG0192; EC 2.5.1.6): THC_RS01970 (WP_068512619.1, 387 aa)
Not found in this genome: MetA (COG1897), MetC (COG0626), MET2 (COG2021), MET17 (COG2873), MetE (COG0620), MetH1 (COG0646), MetK2 (COG1812)
